One subsystem of Gut microbiome atlas model msp_1873, a genome-scale metabolic model of unclassified Clostridiales 2 (metagenomic species pangenome msp_1873): 27 reactions.
The model file names no subsystems; reactions are grouped by the subsystem or pathway that their identifiers have in BiGG, VMH, KEGG or MetaCyc, so a group may be only a fragment of its pathway.

- H2O + S-Adenosyl-homocysteine <-> Adenine + S-Ribosylhomocysteine in the cytosol. S-Adenosyl-L-homocysteine homocysteinylribohydrolase (EC 3.2.2.9), no gene assigned.
- H2O + 5-Methylthioadenosine <-> Adenine + 5-Methylthio-D-ribose in the cytosol. Methylthioadenosine methylthioribohydrolase (EC 3.2.2.16, 3.2.2.9), no gene assigned.
- Phosphate + H+ + 5-Methylthioadenosine <-> Adenine + methylthioribose-1-phosphate in the cytosol. 5'-Methylthioadenosine:orthophosphate (EC 2.4.2.28), no gene assigned.
- methylthioribose-1-phosphate <-> methylthioribulose-1-phosphate in the cytosol. 5-Methylthio-5-deoxy-D-ribose-1-phosphate ketol-isomerase (EC 5.3.1.23), no gene assigned.
- methylthioribulose-1-phosphate -> H2O + 2,3-diketo5-methylthio-1-phosphopentane in the cytosol. S-Methyl-5-thio-D-ribulose-1-phosphate hydro-lyase (EC 4.2.1.109), no gene assigned.
- 2,3-diketo5-methylthio-1-phosphopentane <-> H+ + 2-Hydroxy-3-keto-5-methylthiopentenyl-1-phosphate in the cytosol. 2,3-diketo-5-methylthiopentyl-1-phosphate enolase (EC 3.1.3.77), no gene assigned.
- H2O + 2-Hydroxy-3-keto-5-methylthiopentenyl-1-phosphate -> Phosphate + H+ + 1,2-dihydroxy-3-keto-5-methylthiopentene in the cytosol. 2-hydroxy-3-keto-5-methylthiopentenyl-1-phosphate phophatase (EC 3.1.3.77), no gene assigned.
- O2 + 1,2-dihydroxy-3-keto-5-methylthiopentene -> Formate + H+ + 4-methylthio 2-oxobutyrate in the cytosol. 1,2-dihydroxy-5-(methylthio)pent-1-en-3-one:oxygen oxidoreductase (EC 1.13.11.54), no gene assigned.
- L-Glutamate + 4-methylthio 2-oxobutyrate <-> 2-Oxoglutarate + L-Methionine in the cytosol. 2-keto-4-methylthiobutyrate transamination (EC 2.6.1.5, 2.6.1.57), no gene assigned.
- 2-Oxoglutarate + L-Cysteine <-> L-Glutamate + Mercaptopyruvate in the cytosol. L-Cysteine:2-oxoglutarate aminotransferase (EC 2.6.1.3, 2.6.1.1), no gene assigned.
- 2-Oxoglutarate + L-Cysteate <-> L-Glutamate + 3-Sulfopyruvate in the cytosol. L-Cysteate:2-oxoglutarate aminotransferase (EC 2.6.1.1), no gene assigned.
- L-Glutamate + 3-Sulfinopyruvate -> 2-Oxoglutarate + 3-Sulfinoalanine in the cytosol. 3-Sulfino-L-alanine:2-oxoglutarate aminotransferase (EC 2.6.1.1), no gene assigned.
- NADH + H+ + Mercaptopyruvate -> NAD + 3-Mercaptolactate in the cytosol. 3-Mercaptolactate:NAD+ oxidoreductase (EC 1.1.1.27), no gene assigned.
- H2O + ATP + L-Methionine <-> Phosphate + PPi + S-Adenosyl-L-methionine in the cytosol. ATP:L-methione S-adenosyltransferase (EC 2.5.1.6), no gene assigned.
- S-Adenosyl-L-methionine + H+ -> CO2 + S-Adenosylmethioninamine in the cytosol. S-Adenosyl-L-methionine carboxy-lyase (EC 4.1.1.50), no gene assigned.
- Putrescine + S-Adenosylmethioninamine -> H+ + 5-Methylthioadenosine + Spermidine in the cytosol. S-Adenosylmethioninamine:putrescine 3-aminopropyltransferase (EC 2.5.1.16), no gene assigned.
- Spermidine + S-Adenosylmethioninamine -> H+ + 5-Methylthioadenosine + Spermine in the cytosol. S-Adenosylmethioninamine:putrescine 3-aminopropyltransferase (EC 2.5.1.16, 2.5.1.22), no gene assigned.
- Acetyl-CoA + L-Serine -> CoA + O-Acetyl-L-serine in the cytosol. serine O-acetyltransferase (EC 2.3.1.30), no gene assigned.
- H2S + O-Acetyl-L-serine -> Acetate + H+ + L-Cysteine in the cytosol. O3-Acetyl-L-serine acetate-lyase (adding hydrogen sulfide) (EC 2.5.1.47, 2.5.1.65, 4.2.99.8), no gene assigned.
- H2O + L-Cysteine -> NH3 + Pyruvate + H2S in the cytosol. L-Cysteine L-homocysteine-lyase (deaminating) (EC 4.1.99.1, 4.4.1.1, 4.4.1.8), no gene assigned.
- H2O + L-Cystine <-> NH3 + Pyruvate + Thiocysteine in the cytosol. L-Cystine Lysteine-lyase (deaminating) (EC 4.4.1.1, 4.4.1.8), no gene assigned.
- H2S + O-Acetyl-L-homoserine -> Acetate + H+ + Homocysteine in the cytosol. O-Acetyl-L-homoserine acetate-lyase (adding methanethiol) (EC 2.5.1.49, 4.2.99.8, 4.2.99.10), no gene assigned.
- O2 + L-Cysteine -> H+ + 3-Sulfinoalanine in the cytosol. L-Cysteine:oxygen oxidoreductase (EC 1.13.11.20), no gene assigned.
- Acetyl-CoA + L-Homoserine -> CoA + O-Acetyl-L-homoserine in the cytosol. Acetyl-CoA:L-homoserine O-acetyltransferase (EC 2.3.1.31), no gene assigned.
- H2S2O3 + O-Acetyl-L-homoserine + trdrd -> Acetate + Sulfite + Homocysteine + trdox in the cytosol. O-Acetyl-L-homoserine acetate-lyase (adding methanethiol) (EC 2.5.1.49), no gene assigned.
- Succinyl-CoA + L-Homoserine -> CoA + O-Succinyl-L-homoserine in the cytosol. Succinyl-CoA:L-homoserine O-succinyltransferase (EC 2.3.1.46), no gene assigned.
- H2O + L-Cysteate -> NH3 + Pyruvate + Sulfite in the cytosol. L-cysteate bisulfite-lyase (deaminating) (EC 4.4.1.25), no gene assigned.

Subsystem: Cysteine and methionine metabolism